Organism: Vanilla planifolia
Source: MapMan bin assignment (PLAZA 5.0)

Genes assigned to this bin (3):
- HPP92_012387
- HPP92_012326
- HPP92_012388

MapMan bin: Lipid metabolism > lipid degradation > fatty acid degradation > glyoxylate cycle > isocitrate lyase
Identifier: 5.7.3.6.3
Parent bin: Lipid metabolism > lipid degradation > fatty acid degradation > glyoxylate cycle
